One subsystem of AGORA2 Acinetobacter sp WC 141, a genome-scale metabolic model of Acinetobacter sp WC 141, version 2.01: 30 reactions and 11 genes.

1. 3-deoxy-D-manno-octulosonic-acid 8-phosphate synthease, reversible, EC 2.5.1.55
   D-Arabinose 5-phosphate + H2O + Phosphoenolpyruvate ⇌ 3-Deoxy-D-manno-octulosonate 8-phosphate + phosphate  (cytosol)
   Genes: ACINWC141_RS15210

2. 3-deoxy-manno-octulosonate-8-phosphatase, EC 3.1.3.45
   H2O + 3-Deoxy-D-manno-octulosonate 8-phosphate → 3-Deoxy-D-manno-2-octulosonate + phosphate  (cytosol)
   Genes: ACINWC141_RS05615

3. 3-deoxy-manno-octulosonate cytidylyltransferase, EC 2.7.7.38
   CTP + 3-Deoxy-D-manno-2-octulosonate → CMP-3-deoxy-D-manno-octulosonate + Diphosphate  (cytosol)
   Genes: ACINWC141_RS01100

4. 3-deoxy-D-manno-octulosonic acid transferase, EC 2.4.99.13
   CMP-3-deoxy-D-manno-octulosonate + KDO-lipid IV(A) ⇌ CMP + H+ + KDO(2)-lipid IV(A)  (cytosol)

5. Endotoxin Synthesis (lauroyl transferase), EC 2.3.1.-
   Dodecanoyl-ACP (n-C12:0ACP) + KDO(2)-lipid IV(A) → acyl carrier protein + KDO(2)-lipid IV(A) with laurate  (cytosol)
   Genes: ACINWC141_RS16820 or ACINWC141_RS18050 or ACINWC141_RS05770

6. Endotoxin Synthesis (myristoyl transferase), EC 2.3.1.-
   KDO(2)-lipid IV(A) with laurate + Myristoyl-ACP (n-C14:0ACP) → acyl carrier protein + KDO(2)-lipid (A)  (cytosol)

7. heptosyltransferase I (LPS core synthesis), EC 2.4.1.-
   ADP-L-glycero-D-manno-heptose + KDO(2)-lipid (A) → ADP + H+ + heptosyl-kdo2-lipidA  (cytosol)

8. heptosyltransferase II (LPS core synthesis), EC 2.4.1.-
   ADP-L-glycero-D-manno-heptose + heptosyl-kdo2-lipidA → ADP + H+ + heptosyl-heptosyl-kdo2-lipidA  (cytosol)

9. LPS heptose kinase I (LPS core synthesis), EC 2.7.1.166
   ATP + heptosyl-heptosyl-kdo2-lipidA → ADP + H+ + phospho-heptosyl-heptosyl-kdo2-lipidA  (cytosol)

10. heptosyltransferase III (LPS core synthesis), EC 2.4.1.-
   ADP-L-glycero-D-manno-heptose + phospho-heptosyl-heptosyl-kdo2-lipidA → ADP + H+ + heptosyl-phospho-heptosyl-heptosyl-kdo2-lipidA  (cytosol)

11. LPS heptose kinase II (LPS core synthesis), EC 2.7.1.167
   ATP + heptosyl-phospho-heptosyl-heptosyl-kdo2-lipidA → ADP + H+ + phospho-heptosyl-phospho-heptosyl-heptosyl-kdo2-lipidA  (cytosol)

12. 3-deoxy-D-manno-octulosonic acid transferase III (LPS core biosynthesis), EC 2.4.99.12
   CMP-3-deoxy-D-manno-octulosonate + phospho-heptosyl-phospho-heptosyl-heptosyl-kdo2-lipidA → CMP + H+ + kdo-phospho-heptosyl-phospho-heptosyl-heptosyl-kdo2-lipidA  (cytosol)

13. rhamnosyltransferase I (LPS core biosynthesis), EC 2.4.1.-
   dTDP-L-rhamnose + kdo-phospho-heptosyl-phospho-heptosyl-heptosyl-kdo2-lipidA → dTDP + H+ + inner core oligosaccharide lipid A (E coli)  (cytosol)

14. glucosyltransferase I (LPS core synthesis), EC 2.4.1.-
   inner core oligosaccharide lipid A (E coli) + UDPglucose → glucosyl-inner core oligosaccharide lipid A + H+ + UDP  (cytosol)

15. galactosyltransferase I (LPS core synthesis), EC 2.4.1.-
   glucosyl-inner core oligosaccharide lipid A + UDPglucose → galactosyl-glucosyl-inner core oligosaccharide lipid A + H+ + UDP  (cytosol)

16. glucosyltransferase II (LPS core synthesis), EC 2.4.1.-
   galactosyl-glucosyl-inner core oligosaccharide lipid A + UDPglucose → glucosyl-galactosyl-glucosyl-inner core oligosaccharide lipid A + H+ + UDP  (cytosol)

17. glucosyltransferase III (LPS core synthesis), EC 2.4.1.-
   glucosyl-galactosyl-glucosyl-inner core oligosaccharide lipid A + UDPglucose → glucosyl-glucosyl-galactosyl-glucosyl-inner core oligosaccharide lipid A + H+ + UDP  (cytosol)

18. heptosyltransferase IV (LPS core synthesis), EC 2.4.1.56
   ADP-L-glycero-D-manno-heptose + glucosyl-glucosyl-galactosyl-glucosyl-inner core oligosaccharide lipid A → ADP + core oligosaccharide lipid A + H+  (cytosol)

19. 3-deoxy-D-manno-octulosonic acid transferase, EC 2.4.99.12
   CMP-3-deoxy-D-manno-octulosonate + 2,3,23-Tetrakis(beta-hydroxymyristoyl)-D-glucosaminyl-1,6-beta-D-glucosamine 1,4-bisphosphate → CMP + H+ + KDO-lipid IV(A)  (cytosol)

20. sedoheptulose 7-phosphate isomerase (reversible), EC 5.3.1.-
   Sedoheptulose 7-phosphate ⇌ D-Glycero-D-manno-heptose 7-phosphate  (cytosol)

21. D-glycero-D-manno-heptose 7-phosphate kinase, EC 2.7.1.167, 2.7.7.70
   ATP + D-Glycero-D-manno-heptose 7-phosphate → ADP + D-Glycero-D-manno-heptose 1,7-bisphosphate + H+  (cytosol)

22. D-glycero-D-manno-heptose 1,7-bisphosphate phosphatase, EC 3.1.3.82, 3.1.3.83
   D-Glycero-D-manno-heptose 1,7-bisphosphate + H2O → D-Glycero-D-manno-heptose 1-phosphate + phosphate  (cytosol)

23. D-glycero-D-manno-hepose 1-phosphate adenyltransferase, EC 2.7.1.167, 2.7.7.70
   ATP + D-Glycero-D-manno-heptose 1-phosphate + H+ → ADP-D-glycero-D-manno-heptose + Diphosphate  (cytosol)

24. ADP-D-glycero-D-manno-heptose epimerase, EC 5.1.3.20
   ADP-D-glycero-D-manno-heptose → ADP-L-glycero-D-manno-heptose  (cytosol)

25. dTDP-4-dehydrorhamnose reductase, reversible, EC 1.1.1.133
   dTDP-4-dehydro-6-deoxy-L-mannose(2-) + H+ + NADPH ⇌ dTDP-L-rhamnose + NADP+  (cytosol)

26. UDP-3-O-acetylglucosamine deacetylase, EC 3.5.1.108
   H2O + UDP-3-O-(3-hydroxytetradecanoyl)-N-acetylglucosamine → Acetate + UDP-3-O-(3-hydroxytetradecanoyl)-D-glucosamine  (cytosol)
   Genes: ACINWC141_RS11490

27. UDP-3-O-(3-hydroxymyristoyl)glucosamine acyltransferase, EC 2.3.1.191
   (R)-3-Hydroxytetradecanoyl-[acyl-carrier protein] + UDP-3-O-(3-hydroxytetradecanoyl)-D-glucosamine → acyl carrier protein + H+ + UDP-2,3-bis(3-hydroxytetradecanoyl)glucosamine  (cytosol)
   Genes: ACINWC141_RS08685

28. Lipid A disaccaride synthase, EC 2.4.1.182
   2,3-Bis(3-hydroxytetradecanoyl)-beta-D-glucosaminyl 1-phosphate + UDP-2,3-bis(3-hydroxytetradecanoyl)glucosamine → H+ + Lipid A Disaccharide + UDP  (cytosol)
   Genes: ACINWC141_RS01505

29. Tetraacyldisaccharide 4kinase, EC 2.7.1.130
   ATP + Lipid A Disaccharide → ADP + H+ + 2,3,23-Tetrakis(beta-hydroxymyristoyl)-D-glucosaminyl-1,6-beta-D-glucosamine 1,4-bisphosphate  (cytosol)
   Genes: ACINWC141_RS01095

30. UDP-sugar hydrolase, EC 3.6.1.45
   H2O + UDP-2,3-bis(3-hydroxytetradecanoyl)glucosamine → 2 H+ + 2,3-Bis(3-hydroxytetradecanoyl)-beta-D-glucosaminyl 1-phosphate + UMP  (cytosol)
   Genes: ACINWC141_RS12800

Genes: ACINWC141_RS16820, ACINWC141_RS18050, ACINWC141_RS05770, ACINWC141_RS01100, ACINWC141_RS05615, ACINWC141_RS15210, ACINWC141_RS01505, ACINWC141_RS01095, ACINWC141_RS08685, ACINWC141_RS11490, ACINWC141_RS12800

Subsystem: Lipopolysaccharide biosynthesis